# Protein biosynthesis > organelle machinery > plastidial ribosome > plastidial ribosome-associated proteins > ribosome biogenesis factor (RsgA)

Organism: Ananas comosus
Source: MapMan bin assignment (PLAZA 5.0)

Genes assigned to this bin (1):
- LOC109726827 (putative ribosome biogenesis GTPase RsgA)

Identifier: 17.7.2.3.4
Parent bin: Protein biosynthesis > organelle machinery > plastidial ribosome > plastidial ribosome-associated proteins
